PROK1
Organism: Pan troglodytes

Receptors in cell-cell communication lists:
PROKR1: listed by ConnectomeDB2025; inferred from the human pair; PMID 11886876, 12054613, 15772293
PROKR2: listed by ConnectomeDB2025; inferred from the human pair; PMID 12054613, 15772293